Organism: Drechmeria coniospora. Proteins placed by automatic annotation (unreviewed entries).

Member: galactokinase (EC 2.7.1.6). Genes: DCS_06447 (A0A151GBK2)
  alpha-D-galactose + ATP = alpha-D-galactose 1-phosphate + ADP + H(+) [RHEA:13553]
Member: UDP-glucose--hexose-1-phosphate uridylyltransferase (EC 2.7.7.12). Genes: DCS_02512 (A0A151GWC1)
  alpha-D-galactose 1-phosphate + UDP-alpha-D-glucose = alpha-D-glucose 1-phosphate + UDP-alpha-D-galactose [RHEA:13989]
Member: UDP-glucose 4-epimerase (EC 5.1.3.2). Genes: DCS_02494 (A0A151GWE6)
  UDP-alpha-D-glucose = UDP-alpha-D-galactose [RHEA:22168]

Pathway: galactose metabolism (carbohydrate metabolism) in Drechmeria coniospora.
